EMBL GEMs Dokdonella immobilis CGMCC 1 7659: 4 hydroxyphenylacetate catabolism
Organism: Dokdonella immobilis CGMCC 1 7659
6 reactions and 3 genes.
The model file names no subsystems; reactions are grouped by the subsystem or pathway that their identifiers have in BiGG, VMH, KEGG or MetaCyc, so a group may be only a fragment of its pathway.

1. 4 hydroxyphenylacetate 3 monooxygenase nadh (HPA3MO), EC 1.14.14.9
   H+ + NADH + O2 + 4-Hydroxyphenylacetate → H2O + NAD+ + 3-4-Dihydroxyphenylacetate  (cytosol)
   Genes: WP_092404188.1

2. 3 4 dihydroxyphenylacetate 2 3 dioxygenase (DHPDO), EC 1.13.11.15
   O2 + 3-4-Dihydroxyphenylacetate → H+ + 2-Hydroxy-5-carboxymethylmuconate-Semialdehyde  (cytosol)

3. 4 carboxy 2 hydroxymuconate 6 semialdehyde dehydrogenase (CMCMSAD), EC 1.2.1.60
   H2O + NAD+ + 2-Hydroxy-5-carboxymethylmuconate-Semialdehyde → 2 H+ + NADH + 5-Carboxymethyl-2-hydroxymuconate  (cytosol)
   Genes: WP_092409148.1

4. 5 carboxy 2 oxohept 3 enedioate decarboxylation (OPTCCL)
   H+ + 5-Carboxy-2-oxohept-3-enedioate → CO2 + 2-Hydroxyhepta-2-4-dienedioate  (cytosol)
   Genes: WP_092408644.1

5. 2hh24dd hydratase (2HH24DDH)
   H2O + 2-Hydroxyhepta-2-4-dienedioate → 4-Hydroxy-2-ketopimelate  (cytosol)

6. 4h2kpi Lyase (4H2KPILY), EC 4.1.2.52
   4-Hydroxy-2-ketopimelate → Pyruvate + Succinic semialdehyde  (cytosol)